Lipid metabolism > lipid trafficking > endoplasmic reticulum-plastid lipid transfer > TGD lipid importer complex > permease component TGD1
Triticum aestivum, MapMan bin assignment (PLAZA 5.0)

Identifier: 5.8.2.2.1
Parent bin: Lipid metabolism > lipid trafficking > endoplasmic reticulum-plastid lipid transfer > TGD lipid importer complex

Genes assigned to this bin (3):
- LOC123046393 (protein TRIGALACTOSYLDIACYLGLYCEROL 1, chloroplastic)
- LOC123190127 (protein TRIGALACTOSYLDIACYLGLYCEROL 1, chloroplastic)
- LOC123054239 (protein TRIGALACTOSYLDIACYLGLYCEROL 1, chloroplastic)
